Organism: Pistacia vera

Inferred computationally, by protein orthology, from the curated rice pathway; names of forms and residue numbers follow that pathway's proteins.

Steps:

Step 1. Pyridoxal kinase
Reaction: ATP + PXL => ADP + PXLP
Compartment: cytosol
Catalyst: Homologues of pyridoxal kinase (LOC_OS12G40830.1), pyridoxal kinase activity (EC 2.7.1.35)
Where:
  PXL = pyridoxal
  PXLP = pyridoxal 5'-phosphate(2-)
  Homologues of pyridoxal kinase (LOC_OS12G40830.1) = any of LOC116134736, LOC116117583

Genes (2): LOC116117583, LOC116134736

Pathway: Pyridoxamine anabolism
Plant Reactome R-PVE-1119303

Parent pathway: Cofactor biosyntheses